L-lysine degradation via saccharopine pathway in Longimicrobium terrae

Class: Amino-acid degradation. Proteins placed by automatic annotation (unreviewed entries).

Sub-pathway: glutaryl-CoA from L-lysine
Step 6 of 6: dihydrolipoyllysine-residue succinyltransferase (EC 2.3.1.61). Genes: HNQ61_002307 (A0A841GY70)
  N(6)-[(R)-dihydrolipoyl]-L-lysyl-[protein] + succinyl-CoA = N(6)-[(R)-S(8)-succinyldihydrolipoyl]-L-lysyl-[protein] + CoA [RHEA:15213]
